Pathway: Exopolysaccharide biosynthesis - Janibacter terrae
KEGG pathway jtr00543
Organism: Janibacter terrae (Prokaryotes > Bacteria > Actinomycetota > Janibacter)
Derived from the reference map by orthology, which does not show that the pathway is active here.
Only part of this genome's gene assignments is listed here.
Class: Metabolism > Glycan biosynthesis and metabolism

Extracellular polysaccharides or exopolysaccharides (EPS) are diverse macromolecules synthesized by microorganisms and secreted into the surrounding environment. Major parts of biofilms for bacterial communities are formed by exopolysaccharides, such as colonic acid, alginate, Psl polysaccharide, poly-N-acetyl-glucosamine and vibrio polysaccharide. Other examples of EPSs include amylovoran and stewartan in plant-pathogenic bacteria, as well as industrially used xanthan.

Genes:
cysE (V3C34_17390): serine O-acetyltransferase [K00640; EC 2.3.1.30]
V3C34_07210: MraY family glycosyltransferase [K02851; EC 2.7.8.33, 2.7.8.35]
